2060068.4 (emmamglass/ProbioticsAndWomensHealth): Glycerolipid metabolism
Organism: Chimaeribacter coloradensis
10 reactions and 21 genes.
The model file names no subsystems; reactions are grouped by the subsystem or pathway that their identifiers have in BiGG, VMH, KEGG or MetaCyc, so a group may be only a fragment of its pathway.
The model names genes by KEGG entries, such as sfg:AV650_02770. These are probably homologs, not this organism's own genes.

1. Digalactosyl-diacylglycerol galactohydrolase (rxn15469_c), EC 3.2.1.22
   2,3-Di-O-acyl-1-O-(6-O-alpha-D-galactosyl-beta-D-galactosyl)-D- glycerol + H2O <-> MGDG + alpha-D-Galactose  (cytosol)
   Genes: sfg:AV650_02770

2. Phosphatidylglycerol:Membrane-Derived-Oligosaccharide-D-Glucose Glycerophosphotransferase (rxn06850_c), EC 2.7.8.20
   Diglucosyl-diacylglycerol + Phosphatidylglycerol <-> Glycerophosphoglycoglycerolipid + 1,2-Diacyl-sn-glycerol  (cytosol)
   Genes: aoa:dqs_3488 or rxy:Rxyl_0854 or fpp:FPB0191_02037

3. ATP:1,2-diacylglycerol 3-phosphotransferase (rxn06139_c), EC 2.7.1.107
   1,2-Diacyl-sn-glycerol + ATP <-> 1,2-diacyl-sn-glycerol 3-phosphate + ADP + H+  (cytosol)
   Genes: pasa:BAOM_0463 or rbs:RHODOSMS8_01807 or yfr:AW19_2861

4. UDPglucose:1,2-diacylglycerol 3-D-glucosyltransferase (rxn06219_c), EC 2.4.1.157, 2.4.1.336
   UDP-glucose + 1,2-Diacyl-sn-glycerol <-> Glcbeta1->3acyl2Gro + UDP  (cytosol)
   Genes: ocy:OSSY52_22400

5. D-Glyceraldehyde:Nad+ Oxidoreductase (rxn32139_c), EC 1.2.1.3
   H2O + NAD + D-Glyceraldehyde -> NADH + 2 H+ + Glycerate  (cytosol)
   Genes: gqu:AWC35_03900 or sld:T261_0279 or epe:CI789_18740

6. Monoacylglycerol Acylhydrolase (rxn15667_c), EC 3.1.1.23, 3.1.1.79
   Glyceride + H2O <-> Carboxylic acid + H+ + Glycerol  (cytosol)
   Genes: pcj:CUJ87_12785 or balt:CFN77_15645 or tra:Trad_1870

7. Glycerol:Nad+ 2-Oxidoreductase (rxn00762_c), EC 1.1.1.6
   NAD + Glycerol <-> Glycerone + NADH + H+  (cytosol)
   Genes: rah:Rahaq_1939 or pao:Pat9b_5720 or rox:BV494_06685

8. ATP:glycerone phosphotransferase (rxn00744_c), EC 2.7.1.29
   ATP + Glycerone <-> ADP + H+ + Glycerone-phosphate  (cytosol)
   Genes: bage:BADSM9389_05450

9. ATP:glycerol 3-phosphotransferase (rxn00615_c), EC 2.7.1.30
   ATP + Glycerol <-> ADP + H+ + Glycerol-3-phosphate  (cytosol)
   Genes: palh:B1H58_08245

10. Sn-Glycerol-3-Phosphate Phosphohydrolase (rxn00610_c), EC 3.1.3.21
   Glycerol-3-phosphate + H2O -> Glycerol + Phosphate  (cytosol)
   Genes: jte:ASJ30_01335 or apak:AP3564_14910